Pathway: Peroxisome - Vibrio sinaloensis
KEGG pathway vsi04146
Organism: Vibrio sinaloensis (Prokaryotes > Bacteria > other Gammaproteobacteria > Vibrio)
Projected from a reference pathway through KEGG orthologs, so not all of it need apply to this organism.
Only part of this genome's gene assignments is listed here.
Class: Cellular Processes > Transport and catabolism

[Genes]
- MTO69_08705: NADP-dependent isocitrate dehydrogenase [K00031; EC 1.1.1.42]
- MTO69_01630: alanine--glyoxylate aminotransferase family protein [K00830; EC 2.6.1.44, 2.6.1.45, 2.6.1.51]
- MTO69_14655: hydroxymethylglutaryl-CoA lyase [K01640; EC 4.1.3.4]
- MTO69_02135: long-chain fatty acid--CoA ligase [K01897; EC 6.2.1.3]
- fadD (MTO69_04570): long-chain-fatty-acid--CoA ligase FadD [K01897; EC 6.2.1.3]
- MTO69_10750: AMP-binding protein [K01897; EC 6.2.1.3]
- nudC (MTO69_01245): NAD(+) diphosphatase [K03426; EC 3.6.1.22]
- sodB (MTO69_04185): superoxide dismutase [Fe] [K04564; EC 1.15.1.1]
